Arginine and proline metabolism in Pedobacter heparinus DSM 2366
Subsystem of EMBL GEMs Pedobacter heparinus DSM 2366, a genome-scale metabolic model of Pedobacter heparinus DSM 2366. It holds 21 reactions and 20 genes.
The model file names no subsystems; reactions are grouped by the subsystem or pathway that their identifiers have in BiGG, VMH, KEGG or MetaCyc, so a group may be only a fragment of its pathway.

1. Acetylglutamate kinase (ACGK), EC 2.7.2.8
   N-Acetyl-L-glutamate + ATP → N-Acetyl-L-glutamyl 5-phosphate + ADP  (cytosol)
   Genes: WP_015810003.1

2. N-acetyl-g-glutamyl-phosphate reductase (AGPR), EC 1.2.1.38
   N-Acetyl-L-glutamate 5-semialdehyde + Nicotinamide adenine dinucleotide phosphate + Phosphate ⇌ N-Acetyl-L-glutamyl 5-phosphate + H+ + Nicotinamide adenine dinucleotide phosphate - reduced  (cytosol)
   Genes: WP_015810006.1

3. Acetylornithine transaminase (ACOTA), EC 2.6.1.11
   N2-Acetyl-L-ornithine + 2-Oxoglutarate ⇌ N-Acetyl-L-glutamate 5-semialdehyde + L-Glutamate  (cytosol)
   Genes: WP_012781035.1 or WP_015810005.1

4. Glutamate 5-kinase (GLU5K), EC 2.7.2.11
   ATP + L-Glutamate → ADP + L-Glutamate 5-phosphate  (cytosol)
   Genes: WP_015808154.1

5. Glutamate-5-semialdehyde dehydrogenase (G5SD), EC 1.2.1.41
   L-Glutamate 5-phosphate + H+ + Nicotinamide adenine dinucleotide phosphate - reduced → L-Glutamate 5-semialdehyde + Nicotinamide adenine dinucleotide phosphate + Phosphate  (cytosol)
   Genes: WP_015808153.1

6. L-glutamate 5-semialdehyde dehydratase (spontaneous) (G5SADs)
   L-Glutamate 5-semialdehyde → 1-Pyrroline-5-carboxylate + H+ + H2O  (cytosol)
   Genes: none (spontaneous)

7. 1-pyrroline-5-carboxylate dehydrogenase (P5CD), EC 1.5.1.12
   1-Pyrroline-5-carboxylate + 2 H2O + Nicotinamide adenine dinucleotide → L-Glutamate + H+ + Nicotinamide adenine dinucleotide - reduced  (cytosol)
   Genes: WP_012780812.1 or WP_015807345.1

8. Pyrroline-5-carboxylate reductase (P5CR), EC 1.5.1.2
   1-Pyrroline-5-carboxylate + 2 H+ + Nicotinamide adenine dinucleotide phosphate - reduced → Nicotinamide adenine dinucleotide phosphate + L-Proline  (cytosol)
   Genes: WP_015810002.1

9. Proline dehydrogenase (PROD2), EC 1.5.99.8
   Flavin adenine dinucleotide oxidized + L-Proline → 1-Pyrroline-5-carboxylate + Flavin adenine dinucleotide reduced + H+  (cytosol)
   Genes: WP_015807345.1

10. Pyrroline-5-carboxylate reductase(nadh) (P5CRx), EC 1.5.99.8
   1-Pyrroline-5-carboxylate + 2 H+ + Nicotinamide adenine dinucleotide - reduced → Nicotinamide adenine dinucleotide + L-Proline  (cytosol)
   Genes: WP_015810002.1

11. Carbamoyl-phosphate synthase (glutamine-hydrolysing) (CBPS), EC 6.3.5.5
   2 ATP + L-Glutamine + H2O + Bicarbonate → 2 ADP + Carbamoyl phosphate + L-Glutamate + 2 H+ + Phosphate  (cytosol)
   Genes: WP_012780303.1 or WP_012780873.1 or (WP_012780303.1 and WP_012780873.1)

12. Ornithine carbamoyltransferase (OCBT), EC 2.1.3.3
   Carbamoyl phosphate + Ornithine ⇌ L-Citrulline + H+ + Phosphate  (cytosol)
   Genes: WP_015810004.1

13. Argininosuccinate synthase (ARGSS), EC 6.3.4.5
   L-Aspartate + ATP + L-Citrulline → AMP + N(omega)-(L-Arginino)succinate + H+ + Diphosphate  (cytosol)
   Genes: WP_015810000.1 or WP_015810007.1

14. Argininosuccinate lyase (ARGSL), EC 4.3.2.1
   N(omega)-(L-Arginino)succinate ⇌ L-Arginine + Fumarate  (cytosol)
   Genes: WP_015810000.1

15. Arginine decarboxylase (ARGDC), EC 4.1.1.19
   L-Arginine + H+ → Agmatine + CO2  (cytosol)
   Genes: WP_008246064.1

16. Ornithine transaminase (ORNTA), EC 2.6.1.13
   2-Oxoglutarate + Ornithine → L-Glutamate + L-Glutamate 5-semialdehyde  (cytosol)
   Genes: WP_012781035.1

17. Putrescine Transaminase (PTRCTA), EC 2.6.1.82
   2-Oxoglutarate + Putrescine → 4-Aminobutanal + L-Glutamate  (cytosol)

18. Aminobutyraldehyde dehydrogenase (ABUTD), EC 1.2.1.3
   4-Aminobutanal + H2O + Nicotinamide adenine dinucleotide → 4-Aminobutanoate + 2 H+ + Nicotinamide adenine dinucleotide - reduced  (cytosol)
   Genes: WP_015810066.1

19. 4-aminobutyrate transaminase (ABTA), EC 2.6.1.19
   4-Aminobutanoate + 2-Oxoglutarate → L-Glutamate + Succinic semialdehyde  (cytosol)
   Genes: WP_012781035.1 or WP_012781373.1 or WP_015809250.1

20. Succinate-semialdehyde dehydrogenase (NAD) (SSALx), EC 1.2.1.24
   H2O + Nicotinamide adenine dinucleotide + Succinic semialdehyde → 2 H+ + Nicotinamide adenine dinucleotide - reduced + Succinate  (cytosol)
   Genes: WP_012781398.1 or WP_015807918.1

21. Succinate-semialdehyde dehydrogenase (NADP) (SSALy), EC 1.2.1.79
   H2O + Nicotinamide adenine dinucleotide phosphate + Succinic semialdehyde → 2 H+ + Nicotinamide adenine dinucleotide phosphate - reduced + Succinate  (cytosol)
   Genes: WP_012781398.1 or WP_015807918.1